Glycerol fermentation in Ophiocordyceps camponoti-rufipedis

Class: Polyol metabolism. Proteins placed by automatic annotation (unreviewed entries).

Sub-pathway: glycerone phosphate from glycerol (oxidative route)
Step 2 of 2: glycerone kinase (EC 2.7.1.29); triokinase (EC 2.7.1.28). Genes: CDD80_4889 (A0A2C5YWD9)
  dihydroxyacetone + ATP = dihydroxyacetone phosphate + ADP + H(+) [RHEA:15773]
  D-glyceraldehyde + ATP = D-glyceraldehyde 3-phosphate + ADP + H(+) [RHEA:13941]
